Organism: Oleiagrimonas soli. Proteins placed by automatic annotation (unreviewed entries).

Sub-pathway: (R)-pantoate from 3-methyl-2-oxobutanoate
Step 1 of 2: 3-methyl-2-oxobutanoate hydroxymethyltransferase (EC 2.1.2.11). Genes: panB (LF63_0105770, A0A099CVX1)
  (6R)-5,10-methylene-5,6,7,8-tetrahydrofolate + 3-methyl-2-oxobutanoate + H2O = 2-dehydropantoate + (6S)-5,6,7,8-tetrahydrofolate [RHEA:11824]
Step 2 of 2: 2-dehydropantoate 2-reductase (EC 1.1.1.169). Genes: LF63_0113380 (A0A099CT03), LF63_0113385 (A0A099CV58)
  (R)-pantoate + NADP(+) = 2-dehydropantoate + NADPH + H(+) [RHEA:16233]

Sub-pathway: beta-alanine from L-aspartate
Step 1 of 1: aspartate 1-decarboxylase (EC 4.1.1.11). Genes: panD (LF63_0105780, A0A099CW70)
  L-aspartate + H(+) = beta-alanine + CO2 [RHEA:19497]

Sub-pathway: (R)-pantothenate from (R)-pantoate and beta-alanine
Step 1 of 1: pantoate--beta-alanine ligase (AMP-forming) (EC 6.3.2.1). Genes: panC (LF63_0105775, A0A099CXY3)
  (R)-pantoate + beta-alanine + ATP = (R)-pantothenate + AMP + diphosphate + H(+) [RHEA:10912]

Pathway: (R)-pantothenate biosynthesis (cofactor biosynthesis) in Oleiagrimonas soli.
